A KEGG organism pathway
Organism: Pyrobaculum ferrireducens (Prokaryotes > Archaea > Thermoproteota > Pyrobaculum)
Genes are placed on KEGG's reference pathway by orthology. The organism may not use every step.

[Reaction sequence 1]
Step 1: Glycerone phosphate <=> D-Glyceraldehyde 3-phosphate. D-Glyceraldehyde 3-phosphate <=> Glycerone phosphate (R01015, EC 5.3.1.1). Catalysed by triosephosphate isomerase (TIM): P186_2792.
Step 2: D-Glyceraldehyde 3-phosphate <=> 3-Phospho-D-glyceroyl phosphate. D-Glyceraldehyde 3-phosphate + Orthophosphate + NAD+ <=> 3-Phospho-D-glyceroyl phosphate + NADH + H+ (R01061, EC 1.2.1.59). Catalysed by glyceraldehyde-3-phosphate dehydrogenase (NAD(P)+) (phosphorylating): P186_0070. Alternatively: D-Glyceraldehyde 3-phosphate + Orthophosphate + NADP+ <=> 3-Phospho-D-glyceroyl phosphate + NADPH + H+ (R01063, EC 1.2.1.59). Catalysed by glyceraldehyde-3-phosphate dehydrogenase (NAD(P)+) (phosphorylating): P186_0070.
Step 3: 3-Phospho-D-glyceroyl phosphate <=> 3-Phospho-D-glycerate. ATP + 3-Phospho-D-glycerate <=> ADP + 3-Phospho-D-glyceroyl phosphate (R01512, EC 2.7.2.3). Catalysed by phosphoglycerate kinase: P186_0071.
- Alternative to steps 2-3: D-Glyceraldehyde 3-phosphate => 3-Phospho-D-glycerate. D-Glyceraldehyde 3-phosphate + H2O + 2 Oxidized ferredoxin <=> 3-Phospho-D-glycerate + 2 H+ + 2 Reduced ferredoxin (R07159, EC 1.2.7.6). Catalysed by glyceraldehyde-3-phosphate dehydrogenase (ferredoxin): P186_2447.
Step 4: 3-Phospho-D-glycerate <=> 2-Phospho-D-glycerate. 2-Phospho-D-glycerate <=> 3-Phospho-D-glycerate (R01518, EC 5.4.2.12). Catalysed by 2,3-bisphosphoglycerate-independent phosphoglycerate mutase: P186_0579.
Step 5: 2-Phospho-D-glycerate <=> Phosphoenolpyruvate. 2-Phospho-D-glycerate <=> Phosphoenolpyruvate + H2O (R00658, EC 4.2.1.11). Catalysed by enolase 1/2/3: P186_2283.
Step 6: Phosphoenolpyruvate => Pyruvate. ATP + Pyruvate <=> ADP + Phosphoenolpyruvate (R00200, EC 2.7.1.40). Catalysed by pyruvate kinase: P186_2290.

[Reaction sequence 2]
Step 1: Pyruvate + Thiamin diphosphate => 2-(alpha-Hydroxyethyl)thiamine diphosphate. Pyruvate + Thiamin diphosphate <=> 2-(alpha-Hydroxyethyl)thiamine diphosphate + CO2 (R00014, EC 1.2.4.1). Catalysed by pyruvate dehydrogenase E1 component subunit alpha: P186_1851; pyruvate dehydrogenase E1 component subunit beta: P186_1852.
Step 2: 2-(alpha-Hydroxyethyl)thiamine diphosphate + Enzyme N6-(lipoyl)lysine <=> [Dihydrolipoyllysine-residue acetyltransferase] S-acetyldihydrolipoyllysine + Thiamin diphosphate (R03270, EC 1.2.4.1). Catalysed by pyruvate dehydrogenase E1 component subunit alpha: P186_1851; pyruvate dehydrogenase E1 component subunit beta: P186_1852.
Step 3: [Dihydrolipoyllysine-residue acetyltransferase] S-acetyldihydrolipoyllysine <=> Acetyl-CoA + Enzyme N6-(dihydrolipoyl)lysine. Acetyl-CoA + Enzyme N6-(dihydrolipoyl)lysine <=> CoA + [Dihydrolipoyllysine-residue acetyltransferase] S-acetyldihydrolipoyllysine (R02569, EC 2.3.1.12). Catalysed by pyruvate dehydrogenase E2 component (dihydrolipoyllysine-residue acetyltransferase): P186_1853.
- Alternative to steps 1-3: Pyruvate => Acetyl-CoA. Pyruvate + CoA + NAD+ <=> Acetyl-CoA + CO2 + NADH + H+ (R00209, EC 1.2.1.104). Catalysed by pyruvate dehydrogenase E1 component subunit alpha: P186_1851; pyruvate dehydrogenase E1 component subunit beta: P186_1852; dihydrolipoyl dehydrogenase: P186_1854; pyruvate dehydrogenase E2 component (dihydrolipoyllysine-residue acetyltransferase): P186_1853. Alternatively: 2 Reduced ferredoxin + Acetyl-CoA + CO2 + 2 H+ <=> 2 Oxidized ferredoxin + Pyruvate + CoA (R01196, EC 1.2.7.1, 1.2.7.11). Catalysed by pyruvate ferredoxin oxidoreductase alpha subunit: P186_1328, P186_2133, P186_2452; pyruvate ferredoxin oxidoreductase beta subunit: P186_1329, P186_2132, P186_2453; pyruvate ferredoxin oxidoreductase delta subunit: P186_1327, P186_2451; pyruvate ferredoxin oxidoreductase gamma subunit: P186_1326, P186_2134, P186_2450; 2-oxoglutarate/2-oxoacid ferredoxin oxidoreductase subunit alpha: P186_2389, P186_2856; 2-oxoglutarate/2-oxoacid ferredoxin oxidoreductase subunit beta: P186_2388, P186_2855.
Step 4: Enzyme N6-(dihydrolipoyl)lysine <=> Enzyme N6-(lipoyl)lysine. Enzyme N6-(dihydrolipoyl)lysine + NAD+ <=> Enzyme N6-(lipoyl)lysine + NADH + H+ (R07618, EC 1.8.1.4). Catalysed by dihydrolipoyl dehydrogenase: P186_1854.

[Reaction sequence 3 (genes listed for only part of it)]
Step 1: alpha-D-Glucose => alpha-D-Glucose 6-phosphate. ATP + alpha-D-Glucose <=> ADP + alpha-D-Glucose 6-phosphate (R01786, EC 2.7.1.2). Catalysed by glucokinase: P186_0611.
Step 2: alpha-D-Glucose 6-phosphate <=> D-Fructose 6-phosphate (R13199, EC 5.3.1.9). Catalysed by glucose/mannose-6-phosphate isomerase: P186_2875.
Step 3: D-Fructose 6-phosphate => D-Fructose 1,6-bisphosphate. Reaction R00756 or R05805. No gene is listed for this step.
Step 4: D-Fructose 1,6-bisphosphate <=> Glycerone phosphate + D-Glyceraldehyde 3-phosphate (R01068, EC 4.1.2.13). Catalysed by fructose 1,6-bisphosphate aldolase/phosphatase: P186_2393.
Step 5: Glycerone phosphate <=> D-Glyceraldehyde 3-phosphate. Reaction R01015 (P186_2792), as in step 1 of reaction sequence 1.
Step 6: D-Glyceraldehyde 3-phosphate <=> 3-Phospho-D-glyceroyl phosphate. Reaction R01061 (P186_0070), as in step 2 of reaction sequence 1. Alternatively: Reaction R01063 (P186_0070), as in step 2 of reaction sequence 1.
Step 7: 3-Phospho-D-glyceroyl phosphate <=> 3-Phospho-D-glycerate. Reaction R01512 (P186_0071), as in step 3 of reaction sequence 1.
- Alternative to steps 6-7: D-Glyceraldehyde 3-phosphate => 3-Phospho-D-glycerate. Reaction R07159 (P186_2447), as in the alternative to steps 2-3 of reaction sequence 1.
Step 8: 3-Phospho-D-glycerate <=> 2-Phospho-D-glycerate. Reaction R01518 (P186_0579), as in step 4 of reaction sequence 1.
Step 9: 2-Phospho-D-glycerate <=> Phosphoenolpyruvate. Reaction R00658 (P186_2283), as in step 5 of reaction sequence 1.
Step 10: Phosphoenolpyruvate => Pyruvate. Reaction R00200 (P186_2290), as in step 6 of reaction sequence 1.

[Further reactions]
- D-Fructose 1,6-bisphosphate => D-Fructose 6-phosphate. D-Fructose 1,6-bisphosphate + H2O <=> D-Fructose 6-phosphate + Orthophosphate (R00762, EC 3.1.3.11). Catalysed by fructose 1,6-bisphosphate aldolase/phosphatase: P186_2393.
- beta-D-Glucose => beta-D-Glucose 6-phosphate. ATP + beta-D-Glucose <=> ADP + beta-D-Glucose 6-phosphate (R01600, EC 2.7.1.2). Catalysed by glucokinase: P186_0611.
- alpha-D-Glucose 6-phosphate <=> beta-D-Glucose 6-phosphate (R02739, EC 5.3.1.9). Catalysed by glucose/mannose-6-phosphate isomerase: P186_2875.
- alpha-D-Glucose 6-phosphate <=> beta-D-Fructose 6-phosphate (R02740, EC 5.3.1.9). Catalysed by glucose/mannose-6-phosphate isomerase: P186_2875.
- Pyruvate <=> Phosphoenolpyruvate. ATP + Pyruvate + H2O <=> AMP + Phosphoenolpyruvate + Orthophosphate (R00199, EC 2.7.9.2). Catalysed by pyruvate, water dikinase: P186_1181, P186_1899, P186_1900.
- Pyruvate <=> Phosphoenolpyruvate. ATP + Pyruvate + Orthophosphate <=> AMP + Phosphoenolpyruvate + Diphosphate (R00206, EC 2.7.9.1). Catalysed by pyruvate, orthophosphate dikinase: P186_1249.
- Acetyl-CoA => Acetate. ATP + Acetate + CoA <=> ADP + Acetyl-CoA + Orthophosphate (R00229, EC 6.2.1.13). Catalysed by acetate---CoA ligase (ADP-forming) subunit alpha: P186_1623; acetate---CoA ligase (ADP-forming) subunit beta: P186_1420.
- Acetate => Acetyl-CoA. ATP + Acetate + CoA <=> AMP + Diphosphate + Acetyl-CoA (R00235, EC 6.2.1.1). Catalysed by acetyl-CoA synthetase: P186_1135, P186_1662.
- Acetaldehyde <=> Acetate. Acetaldehyde + NAD+ + H2O <=> Acetate + NADH + H+ (R00710, EC 1.2.1.3). Catalysed by aldehyde dehydrogenase (NAD+): P186_1147.
- Ethanol <=> Acetaldehyde. Ethanol + NAD+ <=> Acetaldehyde + NADH + H+ (R00754, EC 1.1.1.1). Catalysed by alcohol dehydrogenase, propanol-preferring: P186_1592.

Name of this pathway: Glycolysis / Gluconeogenesis - Pyrobaculum ferrireducens
KEGG pathway pyr00010
Class: Metabolism > Carbohydrate metabolism

[Modules complete in this genome]
- Glycolysis, core module involving three-carbon compounds (M00002)
- Pyruvate oxidation, pyruvate => acetyl-CoA (M00307)
